Organism: Faucicola osloensis. Proteins placed by automatic annotation (unreviewed entries).

Sub-pathway: dimethylallyl diphosphate from (2E)-4-hydroxy-3-methylbutenyl diphosphate
Step 1 of 1: 4-hydroxy-3-methylbut-2-enyl diphosphate reductase (EC 1.17.7.4). Genes: ispH (NCTC10465_01493, A0A378QBY9)
  isopentenyl diphosphate + 2 oxidized [2Fe-2S]-[ferredoxin] + H2O = (2E)-4-hydroxy-3-methylbut-2-enyl diphosphate + 2 reduced [2Fe-2S]-[ferredoxin] + 2 H(+) [RHEA:24488]
  dimethylallyl diphosphate + 2 oxidized [2Fe-2S]-[ferredoxin] + H2O = (2E)-4-hydroxy-3-methylbut-2-enyl diphosphate + 2 reduced [2Fe-2S]-[ferredoxin] + 2 H(+) [RHEA:24825]

Pathway: dimethylallyl diphosphate biosynthesis (isoprenoid biosynthesis) in Faucicola osloensis.
